Organism: Salmo salar. Proteins placed by automatic annotation (unreviewed entries).

Sub-pathway: selenocysteinyl-tRNA(Sec) from L-seryl-tRNA(Sec) (archaeal/eukaryal route)
Step 2 of 2: O-phospho-L-seryl-tRNA(Sec):L-selenocysteinyl-tRNA synthase (EC 2.9.1.2). Genes: sepsecs (A0A1S3SF28)
  O-phospho-L-seryl-tRNA(Sec) + selenophosphate + H2O = L-selenocysteinyl-tRNA(Sec) + 2 phosphate [RHEA:25041]

Pathway: selenocysteinyl-tRNA(Sec) biosynthesis (aminoacyl-trna biosynthesis) in Salmo salar.
